A KEGG organism pathway
Organism: Xenopus tropicalis (tropical clawed frog) (Eukaryotes > Animals > Amphibians > Anura)
Projected from a reference pathway through KEGG orthologs, so not all of it need apply to this organism.

Reactions
- Malonyl-[acp] methyl ester => 3-Ketoglutaryl-[acp] methyl ester. Malonyl-[acp] methyl ester + Malonyl-[acyl-carrier protein] <=> 3-Ketoglutaryl-[acp] methyl ester + CO2 + Acyl-carrier protein (R10115, EC 2.3.1.179). Catalysed by 3-oxoacyl-[acyl-carrier-protein] synthase II: oxsm (779998).
- Glutaryl-[acp] methyl ester => 3-Ketopimeloyl-[acp] methyl ester. Glutaryl-[acp] methyl ester + Malonyl-[acyl-carrier protein] <=> 3-Ketopimeloyl-[acp] methyl ester + CO2 + Acyl-carrier protein (R10119, EC 2.3.1.179). Catalysed by 3-oxoacyl-[acyl-carrier-protein] synthase II: oxsm.
- Biotin => Biotinyl-5'-AMP. ATP + Biotin <=> Diphosphate + Biotinyl-5'-AMP (R01074, EC 6.3.4.10, 6.3.4.11, 6.3.4.15, 6.3.4.9). Catalysed by biotin---protein ligase: hlcs (100492512).
- Biotinyl-5'-AMP => Holo-[carboxylase]. Biotinyl-5'-AMP + Apo-[carboxylase] <=> AMP + Holo-[carboxylase] (R05145, EC 6.3.4.10, 6.3.4.11, 6.3.4.15, 6.3.4.9). Catalysed by biotin---protein ligase: hlcs.
- Biocytin => L-Lysine + Biotin. Biocytin + H2O <=> Biotin + L-Lysine (R01077, EC 3.5.1.12). Catalysed by biotinidase: btd (100489727).

This pathway is Biotin metabolism - Xenopus tropicalis (tropical clawed frog).
KEGG pathway xtr00780
Class: Metabolism > Metabolism of cofactors and vitamins

Biotin (vitamin H or vitamin B7) is the essential cofactor of biotin-dependent carboxylases, such as pyruvate carboxylase and acetyl-CoA carboxylase. Mammals cannot synthesize biotin, while in bacteria, fungi, and plants it is synthesized from pimelate thioester through different pathways. In E. coli and many organisms, pimelate thioester is derived from malonyl-ACP. The pathway starts with the methylation to malonyl-ACP methyl ester, followed by the fatty acid chain elongation cycle to form pimeloyl-ACP methyl ester, which is then demethylated to form pimeloyl-ACP. Pimeloyl-ACP is converted to biotin through the final four steps in the biotin bicyclic ring assembly, which are conserved among biotin-producing organisms. In B. subtilis, biotin is derived from pimeloyl-ACP formed by oxidative cleavage of long-chain acyl-ACPs. Some bacteria synthesize biotin from pimeloyl-CoA derived from pimelate. Biotin is covalently attached to biotin-dependent carboxylase by biotin protein ligase, also known as holocarboxylase synthase in mammals, to form an active holocarboxylase. After degradation of the biotinylated carboxylase into biocytin, it is further degraded by biotinidase to release free biotin, which is recycled in holocarboxylase synthesis. Biotin is catabolized by beta-oxidation of the valeric acid side chain or oxidation of sulfur in the heterocyclic ring.
